Naphthalene degradation - Roseiflexus castenholzii
KEGG pathway rca00626
Organism: Roseiflexus castenholzii (Prokaryotes > Bacteria > Chloroflexota > Roseiflexus)
Genes are placed on KEGG's reference pathway by orthology. The organism may not use every step.
Class: Metabolism > Xenobiotics biodegradation and metabolism

[Reactions]
* 1-Hydroxymethylnaphthalene => 1-Naphthaldehyde. 1-Hydroxymethylnaphthalene + NAD+ <=> 1-Naphthaldehyde + NADH + H+ (R06917, EC 1.1.1.1). Catalysed by alcohol dehydrogenase, propanol-preferring: Rcas_4434.
* (2-Naphthyl)methanol => 2-Naphthaldehyde. (2-Naphthyl)methanol + NAD+ <=> 2-Naphthaldehyde + NADH + H+ (R06927, EC 1.1.1.1). Catalysed by alcohol dehydrogenase, propanol-preferring: Rcas_4434.
